Organism: Oceanobacillus limi. Proteins placed by automatic annotation (unreviewed entries).

Sub-pathway: (S)-tetrahydrodipicolinate from L-aspartate
Step 1 of 4: aspartate kinase (EC 2.7.2.4). Genes: SAMN05216389_10296 (A0A1H9Z582), SAMN05216389_102343 (A0A1H9ZMF5)
  L-aspartate + ATP = 4-phospho-L-aspartate + ADP [RHEA:23776]
Step 2 of 4: aspartate-semialdehyde dehydrogenase (EC 1.2.1.11). Genes: asd (SAMN05216389_10295, A0A1H9Z4X4)
  L-aspartate 4-semialdehyde + phosphate + NADP(+) = 4-phospho-L-aspartate + NADPH + H(+) [RHEA:24284]
Step 3 of 4: 4-hydroxy-tetrahydrodipicolinate synthase (EC 4.3.3.7). Genes: dapA (SAMN05216389_10297, A0A1H9Z586), dapA (SAMN05216389_11663, A0A1I0FNK4)
  L-aspartate 4-semialdehyde + pyruvate = (2S,4S)-4-hydroxy-2,3,4,5-tetrahydrodipicolinate + H2O + H(+) [RHEA:34171]
Step 4 of 4: 4-hydroxy-tetrahydrodipicolinate reductase (EC 1.17.1.8). Genes: dapB (SAMN05216389_102234, A0A1H9ZFD6)
  (S)-2,3,4,5-tetrahydrodipicolinate + NAD(+) + H2O = (2S,4S)-4-hydroxy-2,3,4,5-tetrahydrodipicolinate + NADH + H(+) [RHEA:35323]
  (S)-2,3,4,5-tetrahydrodipicolinate + NADP(+) + H2O = (2S,4S)-4-hydroxy-2,3,4,5-tetrahydrodipicolinate + NADPH + H(+) [RHEA:35331]

Sub-pathway: LL-2,6-diaminopimelate from (S)-tetrahydrodipicolinate (acetylase route)
Step 1 of 3: tetrahydrodipicolinate N-acetyltransferase (EC 2.3.1.89). Genes: dapH (SAMN05216389_10880, A0A1I0D999)
  (S)-2,3,4,5-tetrahydrodipicolinate + acetyl-CoA + H2O = L-2-acetamido-6-oxoheptanedioate + CoA [RHEA:13085]
Step 3 of 3: N-acetyldiaminopimelate deacetylase (EC 3.5.1.47). Genes: SAMN05216389_10881 (A0A1I0DBE0)
  N-acetyl-(2S,6S)-2,6-diaminopimelate + H2O = (2S,6S)-2,6-diaminopimelate + acetate [RHEA:20405]

Sub-pathway: LL-2,6-diaminopimelate from (S)-tetrahydrodipicolinate (succinylase route)
Step 3 of 3: succinyl-diaminopimelate desuccinylase (EC 3.5.1.18). Genes: SAMN05216389_103172 (A0A1I0AEP6)
  N-succinyl-(2S,6S)-2,6-diaminopimelate + H2O = (2S,6S)-2,6-diaminopimelate + succinate [RHEA:22608]

Sub-pathway: DL-2,6-diaminopimelate from LL-2,6-diaminopimelate
Step 1 of 1: diaminopimelate epimerase (EC 5.1.1.7). Genes: dapF (SAMN05216389_10965, A0A1I0DPG4)
  (2S,6S)-2,6-diaminopimelate = meso-2,6-diaminopimelate [RHEA:15393]

Sub-pathway: L-lysine from DL-2,6-diaminopimelate
Step 1 of 1: diaminopimelate decarboxylase (EC 4.1.1.20). Genes: lysA (SAMN05216389_102301, A0A1H9ZLI8)
  meso-2,6-diaminopimelate + H(+) = L-lysine + CO2 [RHEA:15101]

Pathway: L-lysine biosynthesis via DAP pathway (amino-acid biosynthesis) in Oceanobacillus limi.
